A KEGG organism pathway
Organism: Candidatus Endomicrobiellum trichonymphae Rs-D17 genomovar Ri2008 (Prokaryotes > Bacteria > Elusimicrobiota > Endomicrobiellum)
Projected from a reference pathway through KEGG orthologs, so not all of it need apply to this organism.
Only part of this genome's gene assignments is listed here.

[Reaction sequence 1]
1) IMP => Xanthosine 5'-phosphate. IMP + NAD+ + H2O <=> Xanthosine 5'-phosphate + NADH + H+ (R01130, EC 1.1.1.205). Catalysed by IMP dehydrogenase: TGRD_677, TGRD_688.
2) Xanthosine 5'-phosphate => GMP. ATP + Xanthosine 5'-phosphate + Ammonia <=> AMP + Diphosphate + GMP (R01230, EC 6.3.5.2). Catalysed by GMP synthase (glutamine-hydrolysing): TGRD_388, TGRD_391. Alternatively: ATP + Xanthosine 5'-phosphate + L-Glutamine + H2O <=> AMP + Diphosphate + GMP + L-Glutamate (R01231, EC 6.3.5.2). Catalysed by GMP synthase (glutamine-hydrolysing): TGRD_388, TGRD_391.
3) GMP <=> GDP. ATP + GMP <=> ADP + GDP (R00332, EC 2.7.4.8). Catalysed by guanylate kinase: TGRD_553.
4) GDP <=> GTP. ATP + GDP <=> ADP + GTP (R00330, EC 2.7.4.6). Catalysed by nucleoside-diphosphate kinase: TGRD_330, TGRD_333.

[Reaction sequence 2]
1) IMP => N6-(1,2-Dicarboxyethyl)-AMP. GTP + IMP + L-Aspartate <=> GDP + Orthophosphate + N6-(1,2-Dicarboxyethyl)-AMP (R01135, EC 6.3.4.4). Catalysed by adenylosuccinate synthase: TGRD_517, TGRD_527.
2) N6-(1,2-Dicarboxyethyl)-AMP => AMP. N6-(1,2-Dicarboxyethyl)-AMP <=> Fumarate + AMP (R01083, EC 4.3.2.2). Catalysed by adenylosuccinate lyase: TGRD_728, TGRD_736.
3) AMP <=> ADP. ATP + AMP <=> 2 ADP (R00127, EC 2.7.4.3). Catalysed by adenylate kinase: TGRD_102.
4) ADP <=> ATP. ATP + NDP <=> ADP + Nucleoside triphosphate (R00331, EC 2.7.4.6). Catalysed by nucleoside-diphosphate kinase: TGRD_330, TGRD_333.

[Reaction sequence 3 (genes listed for only part of it)]
1) 5-Phospho-alpha-D-ribose 1-diphosphate + L-Glutamine => 5-Phosphoribosylamine. 5-Phosphoribosylamine + Diphosphate + L-Glutamate <=> L-Glutamine + 5-Phospho-alpha-D-ribose 1-diphosphate + H2O (R01072, EC 2.4.2.14). Catalysed by amidophosphoribosyltransferase: TGRD_256, TGRD_257.
2) 5-Phosphoribosylamine => 5'-Phosphoribosylglycinamide. ATP + 5-Phosphoribosylamine + Glycine <=> ADP + Orthophosphate + 5'-Phosphoribosylglycinamide (R04144, EC 6.3.4.13). Catalysed by phosphoribosylamine---glycine ligase: TGRD_742, TGRD_751.
3) 5'-Phosphoribosylglycinamide => 5'-Phosphoribosyl-N-formylglycinamide. 10-Formyltetrahydrofolate + 5'-Phosphoribosylglycinamide <=> Tetrahydrofolate + 5'-Phosphoribosyl-N-formylglycinamide (R04325, EC 2.1.2.2). Catalysed by phosphoribosylglycinamide formyltransferase 1: TGRD_729, TGRD_737.
4) 5'-Phosphoribosyl-N-formylglycinamide => 2-(Formamido)-N1-(5'-phosphoribosyl)acetamidine. ATP + 5'-Phosphoribosyl-N-formylglycinamide + L-Glutamine + H2O <=> ADP + Orthophosphate + 2-(Formamido)-N1-(5'-phosphoribosyl)acetamidine + L-Glutamate (R04463, EC 6.3.5.3). Catalysed by phosphoribosylformylglycinamidine synthase subunit PurS: TGRD_754; phosphoribosylformylglycinamidine synthase subunit PurQ / glutaminase: TGRD_743, TGRD_752; phosphoribosylformylglycinamidine synthase subunit PurL: TGRD_753.
5) 2-(Formamido)-N1-(5'-phosphoribosyl)acetamidine => Aminoimidazole ribotide. ATP + 2-(Formamido)-N1-(5'-phosphoribosyl)acetamidine <=> ADP + Orthophosphate + Aminoimidazole ribotide (R04208, EC 6.3.3.1). Catalysed by phosphoribosylformylglycinamidine cyclo-ligase: TGRD_739.
6) Aminoimidazole ribotide => 5-Carboxyamino-1-(5-phospho-D-ribosyl)imidazole. Reaction R07404.
7) 5-Carboxyamino-1-(5-phospho-D-ribosyl)imidazole <=> 1-(5-Phospho-D-ribosyl)-5-amino-4-imidazolecarboxylate (R07405, EC 5.4.99.18). Catalysed by 5-(carboxyamino)imidazole ribonucleotide mutase: TGRD_741, TGRD_750.
8) 1-(5-Phospho-D-ribosyl)-5-amino-4-imidazolecarboxylate <=> 1-(5'-Phosphoribosyl)-5-amino-4-(N-succinocarboxamide)-imidazole. ATP + 1-(5-Phospho-D-ribosyl)-5-amino-4-imidazolecarboxylate + L-Aspartate <=> ADP + Orthophosphate + 1-(5'-Phosphoribosyl)-5-amino-4-(N-succinocarboxamide)-imidazole (R04591, EC 6.3.2.6). Catalysed by phosphoribosylaminoimidazole-succinocarboxamide synthase: TGRD_746, TGRD_755.
9) 1-(5'-Phosphoribosyl)-5-amino-4-(N-succinocarboxamide)-imidazole <=> 1-(5'-Phosphoribosyl)-5-amino-4-imidazolecarboxamide. 1-(5'-Phosphoribosyl)-5-amino-4-(N-succinocarboxamide)-imidazole <=> Fumarate + 1-(5'-Phosphoribosyl)-5-amino-4-imidazolecarboxamide (R04559, EC 4.3.2.2). Catalysed by adenylosuccinate lyase: TGRD_728, TGRD_736.
10) 1-(5'-Phosphoribosyl)-5-amino-4-imidazolecarboxamide => 1-(5'-Phosphoribosyl)-5-formamido-4-imidazolecarboxamide. 10-Formyltetrahydrofolate + 1-(5'-Phosphoribosyl)-5-amino-4-imidazolecarboxamide <=> Tetrahydrofolate + 1-(5'-Phosphoribosyl)-5-formamido-4-imidazolecarboxamide (R04560, EC 2.1.2.3). Catalysed by phosphoribosylaminoimidazolecarboxamide formyltransferase / IMP cyclohydrolase: TGRD_421, TGRD_425.
11) 1-(5'-Phosphoribosyl)-5-formamido-4-imidazolecarboxamide <=> IMP. IMP + H2O <=> 1-(5'-Phosphoribosyl)-5-formamido-4-imidazolecarboxamide (R01127, EC 3.5.4.10). Catalysed by phosphoribosylaminoimidazolecarboxamide formyltransferase / IMP cyclohydrolase: TGRD_421, TGRD_425.

[Reaction sequence 4]
1) ADP => dADP. dADP + Thioredoxin disulfide + H2O <=> Thioredoxin + ADP (R02017, EC 1.17.4.1). Catalysed by ribonucleoside-diphosphate reductase alpha chain: TGRD_385, TGRD_388.
2) dADP <=> dATP. ATP + dADP <=> ADP + dATP (R01137, EC 2.7.4.6). Catalysed by nucleoside-diphosphate kinase: TGRD_330, TGRD_333.
3) New starting compound: GDP => dGDP. dGDP + Thioredoxin disulfide + H2O <=> GDP + Thioredoxin (R02019, EC 1.17.4.1). Catalysed by ribonucleoside-diphosphate reductase alpha chain: TGRD_385, TGRD_388.
4) dGDP <=> dGTP. ATP + dGDP <=> ADP + dGTP (R01857, EC 2.7.4.6). Catalysed by nucleoside-diphosphate kinase: TGRD_330, TGRD_333.
5) New starting compound: CDP => dCDP. dCDP + Thioredoxin disulfide + H2O <=> Thioredoxin + CDP (R02024, EC 1.17.4.1). Catalysed by ribonucleoside-diphosphate reductase alpha chain: TGRD_385, TGRD_388.
6) dCDP => dCTP. ATP + dCDP <=> ADP + dCTP (R02326, EC 2.7.4.6). Catalysed by nucleoside-diphosphate kinase: TGRD_330, TGRD_333.
7) New starting compound: UDP => dUDP. dUDP + Thioredoxin disulfide + H2O <=> Thioredoxin + UDP (R02018, EC 1.17.4.1). Catalysed by ribonucleoside-diphosphate reductase alpha chain: TGRD_385, TGRD_388.
8) dUDP => dUTP. ATP + dUDP <=> ADP + dUTP (R02331, EC 2.7.4.6). Catalysed by nucleoside-diphosphate kinase: TGRD_330, TGRD_333.

[Reaction sequence 5 (genes listed for only part of it)]
1) GMP => Guanosine. GMP + H2O <=> Guanosine + Orthophosphate (R01227, EC 3.1.3.5). Catalysed by 5'/3'-nucleotidase: TGRD_380, TGRD_384.
2) Guanosine <=> Guanine. Guanosine + Orthophosphate <=> Guanine + alpha-D-Ribose 1-phosphate (R02147, EC 2.4.2.1). Catalysed by purine-nucleoside phosphorylase: TGRD_316.
3) Guanine => Xanthine. Reaction R01676.
4) Xanthine => Urate. Reaction R02103 or R02107.

[Further reactions]
  IMP => Inosine. IMP + H2O <=> Inosine + Orthophosphate (R01126, EC 3.1.3.5). Catalysed by 5'/3'-nucleotidase: TGRD_380, TGRD_384.
  AMP => Adenosine. AMP + H2O <=> Adenosine + Orthophosphate (R00183, EC 3.1.3.5). Catalysed by 5'/3'-nucleotidase: TGRD_380, TGRD_384.
  Inosine <=> Hypoxanthine. Inosine + Orthophosphate <=> Hypoxanthine + alpha-D-Ribose 1-phosphate (R01863, EC 2.4.2.1). Catalysed by purine-nucleoside phosphorylase: TGRD_316.
  D-Ribose 5-phosphate => 5-Phospho-alpha-D-ribose 1-diphosphate. ATP + D-Ribose 5-phosphate <=> AMP + 5-Phospho-alpha-D-ribose 1-diphosphate (R01049, EC 2.7.6.1). Catalysed by ribose-phosphate pyrophosphokinase: TGRD_700, TGRD_710.
  Adenine <=> Deoxyadenosine. Deoxyadenosine + Orthophosphate <=> Adenine + 2-Deoxy-D-ribose 1-phosphate (R02557, EC 2.4.2.1). Catalysed by purine-nucleoside phosphorylase: TGRD_316.
  dAMP <=> dADP. ATP + dAMP <=> ADP + dADP (R01547, EC 2.7.4.3). Catalysed by adenylate kinase: TGRD_102.
  dATP <=> dADP. dATP + Pyruvate <=> dADP + Phosphoenolpyruvate (R01138, EC 2.7.1.40). Catalysed by pyruvate kinase: TGRD_700.
  dAMP <=> Deoxyadenosine. dAMP + H2O <=> Deoxyadenosine + Orthophosphate (R02088, EC 3.1.3.5). Catalysed by 5'/3'-nucleotidase: TGRD_380, TGRD_384.
  Deoxyinosine <=> Hypoxanthine. Deoxyinosine + Orthophosphate <=> Hypoxanthine + 2-Deoxy-D-ribose 1-phosphate (R02748, EC 2.4.2.1). Catalysed by purine-nucleoside phosphorylase: TGRD_316.
  Adenosine <=> Adenine. Adenosine + Orthophosphate <=> Adenine + alpha-D-Ribose 1-phosphate (R01561, EC 2.4.2.1). Catalysed by purine-nucleoside phosphorylase: TGRD_316.
  Xanthosine 5'-phosphate => Xanthosine. Xanthosine 5'-phosphate + H2O <=> Xanthosine + Orthophosphate (R02719, EC 3.1.3.5). Catalysed by 5'/3'-nucleotidase: TGRD_380, TGRD_384.
  Xanthosine <=> Xanthine. Xanthosine + Orthophosphate <=> Xanthine + alpha-D-Ribose 1-phosphate (R02297, EC 2.4.2.1). Catalysed by purine-nucleoside phosphorylase: TGRD_316.
  ATP => dATP. ATP + Formate <=> dATP + CO2 + H2O (R11634, EC 1.1.98.6). Catalysed by ribonucleoside-triphosphate reductase (formate): TGRD_571, TGRD_581.
  dGTP => dGMP. dGTP + H2O <=> dGMP + Diphosphate (R01855, EC 3.6.1.-). Catalysed by XTP/dITP diphosphohydrolase: TGRD_544, TGRD_554.
  dGMP <=> Deoxyguanosine. dGMP + H2O <=> Deoxyguanosine + Orthophosphate (R01968, EC 3.1.3.5). Catalysed by 5'/3'-nucleotidase: TGRD_380, TGRD_384.
  dGMP <=> dGDP. ATP + dGMP <=> ADP + dGDP (R02090, EC 2.7.4.8). Catalysed by guanylate kinase: TGRD_553.
  N6-Succino-2-amino-2'-deoxyadenylate => dZMP. N6-Succino-2-amino-2'-deoxyadenylate <=> dZMP + Fumarate (R12851, EC 4.3.2.2). Catalysed by adenylosuccinate lyase: TGRD_728, TGRD_736.
  dZMP => dZDP. dZMP + ATP <=> dZDP + ADP (R12852, EC 2.7.4.8). Catalysed by guanylate kinase: TGRD_553.
  dZDP => dZTP. dZDP + ATP <=> dZTP + ADP (R12853, EC 2.7.4.6). Catalysed by nucleoside-diphosphate kinase: TGRD_330, TGRD_333.
  Deoxyguanosine <=> Guanine. Deoxyguanosine + Orthophosphate <=> Guanine + 2-Deoxy-D-ribose 1-phosphate (R01969, EC 2.4.2.1). Catalysed by purine-nucleoside phosphorylase: TGRD_316.
  GTP <=> GDP. GTP + Pyruvate <=> GDP + Phosphoenolpyruvate (R00430, EC 2.7.1.40). Catalysed by pyruvate kinase: TGRD_700.
  GTP => dGTP. GTP + Formate <=> dGTP + CO2 + H2O (R11633, EC 1.1.98.6). Catalysed by ribonucleoside-triphosphate reductase (formate): TGRD_571, TGRD_581.
  IDP <=> ITP. ATP + IDP <=> ADP + ITP (R00722, EC 2.7.4.6). Catalysed by nucleoside-diphosphate kinase: TGRD_330, TGRD_333.
  ITP => IMP. ITP + H2O <=> IMP + Diphosphate (R00720, EC 3.6.1.66). Catalysed by XTP/dITP diphosphohydrolase: TGRD_544, TGRD_554.
  XTP => Xanthosine 5'-phosphate. XTP + H2O <=> Xanthosine 5'-phosphate + Diphosphate (R02720, EC 3.6.1.66). Catalysed by XTP/dITP diphosphohydrolase: TGRD_544, TGRD_554.
  dIDP <=> dITP. ATP + dIDP <=> ADP + dITP (R03530, EC 2.7.4.6). Catalysed by nucleoside-diphosphate kinase: TGRD_330, TGRD_333.
  dITP => 2'-Deoxyinosine 5'-phosphate. dITP + H2O <=> 2'-Deoxyinosine 5'-phosphate + Diphosphate (R03531, EC 3.6.1.66). Catalysed by XTP/dITP diphosphohydrolase: TGRD_544, TGRD_554.
  3'-AMP => Adenosine. 3'-AMP + H2O <=> Adenosine + Orthophosphate (R01562, EC 3.1.3.6). Catalysed by 5'/3'-nucleotidase: TGRD_380, TGRD_384.
  Guanosine 3'-phosphate => Guanosine. Guanosine 3'-phosphate + H2O <=> Guanosine + Orthophosphate (R02148, EC 3.1.3.6). Catalysed by 5'/3'-nucleotidase: TGRD_380, TGRD_384.

The pathway described above: Purine metabolism - Candidatus Endomicrobiellum trichonymphae Rs-D17 genomovar Ri2008
KEGG pathway rsd00230
Class: Metabolism > Nucleotide metabolism

[Modules complete in this genome]
  Adenine ribonucleotide biosynthesis, IMP => ADP,ATP (M00049)
  Guanine ribonucleotide biosynthesis, IMP => GDP,GTP (M00050)
  PRPP biosynthesis, ribose-5P => PRPP (M00005)
